Transport, extracellular in Streptomyces lincolnensis NRRL 2936
Subsystem of EMBL GEMs Streptomyces lincolnensis NRRL 2936, a genome-scale metabolic model of Streptomyces lincolnensis NRRL 2936. It holds 40 reactions and 31 genes.
The model file names no subsystems; reactions are grouped by the subsystem or pathway that their identifiers have in BiGG, VMH, KEGG or MetaCyc, so a group may be only a fragment of its pathway.

reaction | equation | compartment | EC | gene rule | PMID
4 aminobutyrate reversible transport in via proton symport | 4-Aminobutanoate [extracellular space] + H+ [extracellular space] <=> 4-Aminobutanoate [cytosol] + H+ [cytosol] | several | - | SLINC_RS09665 [WP_067429369_1] or SLINC_RS15930 [WP_067432696_1] or SLINC_RS15955 [WP_067432705_1] | -
Acetaldehyde reversible transport | Acetaldehyde [extracellular space] <=> Acetaldehyde [cytosol] | several | - | none (spontaneous) | -
D arabinose reversible transport | D Arabinose [extracellular space] <=> D Arabinose [cytosol] | several | - | - | -
L arganine reversible transport via proton symport | L-Arginine [extracellular space] + H+ [extracellular space] => L-Arginine [cytosol] + H+ [cytosol] | several | - | SLINC_RS34000 [WP_067441424_1] | -
ARGtiDF | L-Arginine [extracellular space] <=> L-Arginine [cytosol] | several | - | SLINC_RS08720 [WP_067428852_1] | -
Aspartate transport via proton symport (2 H) | L-Aspartate [extracellular space] + 2 H+ [extracellular space] => L-Aspartate [cytosol] + 2 H+ [cytosol] | several | - | SLINC_RS06755 [WP_079164437_1] | -
Benzoate transport (diffusion) | Benzoate [extracellular space] <=> Benzoate [cytosol] | several | - | none (spontaneous) | -
CAATPS | ATP [cytosol] + 2 Calcium [cytosol] + H2O [cytosol] => ADP [cytosol] + Phosphate [cytosol] + 2 Calcium [extracellular space] + H+ [extracellular space] | several | - | SLINC_RS15180 [WP_079164543_1] | -
CO2 transporter via diffusion | CO2 [extracellular space] <=> CO2 [cytosol] | several | - | none (spontaneous) | -
Deoxyadenosine transport in via proton symport | Deoxyadenosine [extracellular space] + H+ [extracellular space] => Deoxyadenosine [cytosol] + H+ [cytosol] | several | - | SLINC_RS26160 [WP_067437696_1] | -
D lactate transport via proton symport | H+ [extracellular space] + D-Lactate [extracellular space] <=> H+ [cytosol] + D-Lactate [cytosol] | several | - | SLINC_RS18035 [WP_067445462_1] | -
Deoxyribose transport via ABC system | ATP [cytosol] + H2O [cytosol] + Deoxyribose [extracellular space] => ADP [cytosol] + H+ [cytosol] + Phosphate [cytosol] + Deoxyribose [cytosol] | several | - | SLINC_RS16580 [WP_067433050_1] and rbsD [WP_067433057_1] and SLINC_RS40420 [WP_067443391_1] | -
Fumarate transport via proton symport (2 H) | Fumarate [extracellular space] + 2 H+ [extracellular space] => Fumarate [cytosol] + 2 H+ [cytosol] | several | - | SLINC_RS06755 [WP_079164437_1] | -
Glyceraldehyde facilitated diffusion | D-Glyceraldehyde [extracellular space] <=> D-Glyceraldehyde [cytosol] | several | - | SLINC_RS09935 [WP_067429511_1] | -
Glycolate transport via proton symport, reversible | Glycolate [extracellular space] + H+ [extracellular space] <=> Glycolate [cytosol] + H+ [cytosol] | several | - | SLINC_RS18035 [WP_067445462_1] | -
Glycerol transport via channel | Glycerol [cytosol] <=> Glycerol [extracellular space] | several | - | SLINC_RS08415 [WP_067428663_1] or SLINC_RS09935 [WP_067429511_1] | -
Guanosine transport in via proton symport | Guanosine [extracellular space] + H+ [extracellular space] => Guanosine [cytosol] + H+ [cytosol] | several | - | SLINC_RS26160 [WP_067437696_1] | -
Guanine reversible transport via proton symport | Guanine [extracellular space] + H+ [extracellular space] => Guanine [cytosol] + H+ [cytosol] | several | - | SLINC_RS11360 [WP_067430262_1] | -
H2O transport via diffusion | H2O [extracellular space] <=> H2O [cytosol] | several | - | none (spontaneous) | -
H2St | Hydrogen sulfide [extracellular space] <=> Hydrogen sulfide [cytosol] | several | - | none (spontaneous) | -
Hypoxanthine reversible transport via proton symport | H+ [extracellular space] + Hypoxanthine [extracellular space] => H+ [cytosol] + Hypoxanthine [cytosol] | several | - | SLINC_RS11360 [WP_067430262_1] | -
Potassium reversible transport  via proton symport | H+ [extracellular space] + Potassium [extracellular space] => H+ [cytosol] + Potassium [cytosol] | several | - | SLINC_RS04885 [WP_067427260_1] or SLINC_RS24795 [WP_067437210_1] or WP_067445568.1 | -
L lactate reversible transport via proton symport | H+ [extracellular space] + L-Lactate [extracellular space] <=> H+ [cytosol] + L-Lactate [cytosol] | several | - | SLINC_RS42580 [WP_067443761_1] or SLINC_RS18035 [WP_067445462_1] | -
LYStiDF | L-Lysine [extracellular space] <=> L-Lysine [cytosol] | several | - | SLINC_RS08720 [WP_067428852_1] | -
Malate transport via proton symport (2 H) | 2 H+ [extracellular space] + L-Malate [extracellular space] => 2 H+ [cytosol] + L-Malate [cytosol] | several | - | SLINC_RS06755 [WP_079164437_1] | -
Sodium proton antiporter  HNA is 11 | Sodium [cytosol] + H+ [extracellular space] => H+ [cytosol] + Sodium [extracellular space] | several | - | SLINC_RS18995 [WP_067434289_1] or SLINC_RS30010 [WP_067439385_1] | -
Ammonia reversible transport | Ammonium [extracellular space] <=> Ammonium [cytosol] | several | - | SLINC_RS15375 [WP_067432427_1] (can also be spontaneous) | -
NO transport (diffusion) | Nitric oxide [extracellular space] <=> Nitric oxide [cytosol] | several | - | - | -
O2 transport  diffusion | O2 [extracellular space] <=> O2 [cytosol] | several | - | none (spontaneous) | -
Ornithine transport via diffusion | Ornithine [extracellular space] <=> Ornithine [cytosol] | several | - | SLINC_RS08720 [WP_067428852_1] | -
Phosphate reversible transport via symport | H+ [extracellular space] + Phosphate [extracellular space] <=> H+ [cytosol] + Phosphate [cytosol] | several | - | SLINC_RS21090 [WP_067435375_1] | -
Pantothenate reversible transport via proton symport | H+ [extracellular space] + (R)-Pantothenate [extracellular space] <=> H+ [cytosol] + (R)-Pantothenate [cytosol] | several | - | SLINC_RS11030 [WP_067430090_1] | -
L proline reversible transport via proton symport | H+ [extracellular space] + L-Proline [extracellular space] <=> H+ [cytosol] + L-Proline [cytosol] | several | - | SLINC_RS16725 [WP_067433140_1] or SLINC_RS17415 [WP_067433492_1] or mctP [WP_067439342_1] or proP [WP_067446350_1] | -
Pyruvate transport in via proton symport | H+ [extracellular space] + Pyruvate [extracellular space] <=> H+ [cytosol] + Pyruvate [cytosol] | several | - | SLINC_RS42580 [WP_067443761_1] | -
Spermidine transport out via proton antiport | Spermidine [cytosol] + H+ [extracellular space] => H+ [cytosol] + Spermidine [extracellular space] | several | - | SLINC_RS39555 [WP_067443239_1] | -
Succinate transport via proton symport (2 H) | 2 H+ [extracellular space] + Succinate [extracellular space] => 2 H+ [cytosol] + Succinate [cytosol] | several | - | SLINC_RS06755 [WP_079164437_1] | -
Succinate transport via proton symport | H+ [extracellular space] + Succinate [extracellular space] <=> H+ [cytosol] + Succinate [cytosol] | several | - | SLINC_RS31025 [WP_067445893_1] or SLINC_RS06755 [WP_079164437_1] | -
Urea transport via facilitate diffusion | Urea [extracellular space] <=> Urea [cytosol] | several | - | SLINC_RS09935 [WP_067429511_1] | -
Xanthine reversible transport | Xanthine [extracellular space] <=> Xanthine [cytosol] | several | - | SLINC_RS06320 [WP_067427766_1] | -
Xanthosine transport in via proton symport | H+ [extracellular space] + Xanthosine [extracellular space] <=> H+ [cytosol] + Xanthosine [cytosol] | several | - | SLINC_RS26160 [WP_067437696_1] | -

Genes: SLINC_RS09665, SLINC_RS15930, SLINC_RS15955, SLINC_RS34000, SLINC_RS08720, SLINC_RS06755, SLINC_RS15180, SLINC_RS26160, SLINC_RS18035, SLINC_RS16580, rbsD, SLINC_RS40420, SLINC_RS09935, SLINC_RS08415, SLINC_RS11360, SLINC_RS04885, SLINC_RS24795, WP_067445568.1, SLINC_RS42580, SLINC_RS18995, SLINC_RS30010, SLINC_RS15375, SLINC_RS21090, SLINC_RS11030, SLINC_RS16725, SLINC_RS17415, mctP, proP, SLINC_RS39555, SLINC_RS31025, SLINC_RS06320